EMBL GEMs Flavobacterium degerlachei DSM 15718: Citric Acid Cycle
Organism: Flavobacterium degerlachei DSM 15718
13 reactions and 14 genes.
The model file names no subsystems; reactions are grouped by the subsystem or pathway that their identifiers have in BiGG, VMH, KEGG or MetaCyc, so a group may be only a fragment of its pathway.

1. Oxoglutarate dehydrogenase (dihydrolipoamide S-succinyltransferase), EC 2.3.1.61
   CoA + S Succinyldihydrolipoamide → Succinyl-CoA + Dihydrolipoamide  (cytosol)
   Genes: WP_091428391.1 or WP_091434140.1

2. Succinyl-CoA synthetase (ADP-forming), EC 6.2.1.5
   ATP + CoA + Succinate ⇌ ADP + Phosphate + Succinyl-CoA  (cytosol)
   Genes: WP_091429967.1 and WP_091434031.1

3. Fumarase, EC 4.2.1.2
   Fumarate + H2O ⇌ L-Malate  (cytosol)
   Genes: WP_091429241.1

4. Malate dehydrogenase, EC 1.1.1.37
   L-Malate + NAD+ ⇌ H+ + NADH + Oxaloacetate  (cytosol)
   Genes: WP_091431146.1

5. Citrate synthase, EC 2.3.3.3
   Acetyl-CoA + H2O + Oxaloacetate → Citrate + CoA + H+  (cytosol)
   Genes: WP_091430451.1

6. Aconitase, EC 4.2.1.3
   Citrate ⇌ Isocitrate  (cytosol)
   Genes: WP_091430955.1 or WP_091430957.1

7. Aconitase (half-reaction B, Isocitrate hydro-lyase), EC 4.2.1.3
   Cis-Aconitate + H2O ⇌ Isocitrate  (cytosol)
   Genes: WP_091430955.1

8. Isocitrate dehydrogenase (NADP), EC 1.1.1.42
   Isocitrate + NADP+ ⇌ 2-Oxoglutarate + CO2 + NADPH  (cytosol)
   Genes: WP_091434052.1

9. 2-Oxogluterate dehydrogenase, EC 2.3.1.61
   2-Oxoglutarate + CoA + NAD+ → CO2 + NADH + Succinyl-CoA  (cytosol)
   Genes: WP_091428391.1 and WP_091428392.1 and WP_091430323.1

10. 2 oxoglutarate decarboxylase, EC 4.1.1.71
   2-Oxoglutarate + H+ → CO2 + Succinic semialdehyde  (cytosol)
   Genes: WP_091433189.1

11. Aconitase (half-reaction A, Citrate hydro-lyase), EC 4.2.1.3
   Citrate ⇌ Cis-Aconitate + H2O  (cytosol)
   Genes: WP_091430955.1

12. Malate dehydrogenase (ubiquinone 8 as acceptor)
   L-Malate + Ubiquinone-8 → Oxaloacetate + Ubiquinol-8  (cytosol)
   Genes: WP_091432414.1

13. Malate dehydrogenase (menaquinone 8 as acceptor)
   L-Malate + Menaquinone 8 → Menaquinol 8 + Oxaloacetate  (cytosol)
   Genes: WP_091432414.1